# KEGG_CAFFEOYL-COA_O-METHYLTRANSFERASE

Organism: Populus trichocarpa
Source: PlantGSEA

caffeoyl-CoA O-methyltransferase

Genes (4):
Potri.001G304800 Potri.008G136600 Potri.009G099800 Potri.010G104400
